One subsystem of Gut microbiome atlas model msp_1207, a genome-scale metabolic model of unclassified Bacteroides (metagenomic species pangenome msp_1207): 11 reactions.
The model file names no subsystems; reactions are grouped by the subsystem or pathway that their identifiers have in BiGG, VMH, KEGG or MetaCyc, so a group may be only a fragment of its pathway.

- H2O + GTP -> Formamidopyrimidine nucleoside triphosphate in the cytosol. GTP 7,8-8,9-dihydrolase (EC 3.5.4.16), no gene assigned.
- H2O + Formamidopyrimidine nucleoside triphosphate <-> Formate + H+ + 2,5-Diaminopyrimidine nucleoside triphosphate in the cytosol. Formamidopyrimidine nucleoside triphosphate 7,8-8,9-dihydrolase (EC 3.5.4.16), no gene assigned.
- 2,5-Diaminopyrimidine nucleoside triphosphate <-> 2,5-Diamino-6-(5'-triphosphoryl-3',4'-trihydroxy-2'-oxopentyl)- amino-4-oxopyrimidine in the cytosol. GTP 7,8-8,9-dihydrolase (EC 3.5.4.16, 6.-.-.-), no gene assigned.
- 2,5-Diamino-6-(5'-triphosphoryl-3',4'-trihydroxy-2'-oxopentyl)- amino-4-oxopyrimidine -> H2O + 7,8-Dihydroneopterin 3'-triphosphate in the cytosol. 2-Amino-4-hydroxy-6-(erythro-1,2,3-trihydroxypropyl) (EC 3.5.4.16), no gene assigned.
- 7,8-Dihydroneopterin 3'-triphosphate <-> H+ + Triphosphate + 6-Pyruvoyltetrahydropterin in the cytosol. 2-Amino-4-hydroxy-6-(erythro-1,2,3-trihydroxypropyl) (EC 4.2.3.12), no gene assigned.
- 3 H2O + 7,8-Dihydroneopterin 3'-triphosphate -> 3 Phosphate + 3 H+ + Dihydroneopterin in the cytosol. 2-Amino-4-hydroxy-6-(erythro-1,2,3-trihydroxypropyl) (EC 3.1.3.1), no gene assigned.
- NADH + H+ + Dihydrobiopterin -> NAD + Tetrahydrobiopterin in the cytosol. NADH:6,7-dihydropteridine oxidoreductase (EC 1.5.1.34), no gene assigned.
- NADPH + H+ + Dihydrobiopterin -> NADP + Tetrahydrobiopterin in the cytosol. NADPH:6,7-dihydropteridine oxidoreductase (EC 1.5.1.34), no gene assigned.
- ABEE + 6-hydroxymethyl dihydropterin -> H2O + Dihydropteroate in the cytosol. 2-Amino-4-hydroxy-6-hydroxymethyl-7,8-dihydropteridine:4- (EC 2.5.1.15), no gene assigned.
- ATP + 6-hydroxymethyl dihydropterin -> AMP + 2-Amino-4-hydroxy-6-hydroxymethyl-7-8-dihydropteridinediphosphate in the cytosol. ATP:2-amino-4-hydroxy-6-hydroxymethyl-7,8-dihydropteridine (EC 2.7.6.3), no gene assigned.
- ABEE + 2-Amino-4-hydroxy-6-hydroxymethyl-7-8-dihydropteridinediphosphate -> PPi + Dihydropteroate in the cytosol. 2-Amino-4-hydroxy-6-hydroxymethyl-7,8-dihydropteridine- (EC 2.5.1.15), no gene assigned.

Subsystem: Folate biosynthesis